A KEGG organism pathway
Organism: Paenibacillus donghaensis (Prokaryotes > Bacteria > Bacilli > Paenibacillus)
The steps and any description are KEGG's general ones. This genome's genes are matched to them by orthology.

[Interactions and regulation (reference wiring, genes placed by orthology)]
- B9T62_17260 [agrC] activates B9T62_17255 [agrA] by phosphorylation.
- B9T62_17255 [agrA] induces expression of B9T62_17255 [agrA], B9T62_17260 [agrC] and B9T62_08920 [agrB] group (B9T62_08920 [agrB], B9T62_09370 [agrB], B9T62_18975 [agrB], B9T62_21635 [agrB]).
- B9T62_01375 [luxS] is linked to R-THMF (relation type not given).
- B9T62_08920 [agrB] group is linked to B9T62_17260 [agrC] via GBAP.
- B9T62_32680 [spo0F] activates spo0A by phosphorylation.
- B9T62_25040 [spo0B] activates spo0A by phosphorylation.
- B9T62_06000 [nisK]/B9T62_26905 [nisK]/B9T62_37125 [nisK] activates B9T62_05995 [nisR]/B9T62_26910 [nisR]/B9T62_37130 [nisR] by phosphorylation.
- B9T62_05995 [nisR]/B9T62_26910 [nisR]/B9T62_37130 [nisR] induces expression of B9T62_06000 [nisK]/B9T62_26905 [nisK]/B9T62_37125 [nisK], B9T62_05995 [nisR]/B9T62_26910 [nisR]/B9T62_37130 [nisR], B9T62_05980 [nisF], B9T62_05985 [nisE] and B9T62_05990 [nisG].

[Genes]
- B9T62_01375: S-ribosylhomocysteine lyase [K07173; EC 4.4.1.21]
- hfq (B9T62_10010): RNA chaperone Hfq [K03666]
- B9T62_14785: RNA chaperone Hfq [K03666]
- trpE (B9T62_20175): anthranilate synthase component I [K01657; EC 4.1.3.27]
- B9T62_12285: DNA-binding response regulator [K07667]
- B9T62_12150: spermidine/putrescine ABC transporter substrate-binding protein [K02055]
- B9T62_17835: ABC transporter substrate-binding protein [K02055]
- B9T62_30565: hypothetical protein [K02055]
- B9T62_33615: ABC transporter substrate-binding protein [K02055]
- B9T62_12165: spermidine/putrescine ABC transporter permease [K02053]
- B9T62_17845: polyamine ABC transporter permease [K02053]
- B9T62_30575: hypothetical protein [K02053]
- B9T62_33625: ABC transporter permease [K02053]
- B9T62_12160: ABC transporter permease [K02054]
- B9T62_30570: hypothetical protein [K02054]
- B9T62_33620: ABC transporter permease [K02054]
- B9T62_17830: ABC transporter permease [K02054]
- B9T62_17840: ABC transporter ATP-binding protein [K02052]
- B9T62_33630: ABC transporter ATP-binding protein [K02052]
- B9T62_30580: hypothetical protein [K02052]
- B9T62_00770: ethanolamine utilization protein EutJ [K01999]
- B9T62_00750: branched-chain amino acid ABC transporter permease [K01997]
- B9T62_00755: branched-chain amino acid ABC transporter permease [K01998]
- livG (B9T62_00760): high-affinity branched-chain amino acid ABC transporter ATP-binding protein LivG [K01995]
- B9T62_00765: ABC transporter ATP-binding protein [K01996]
- B9T62_11725: hypothetical protein [K01728; EC 4.2.2.2]
- B9T62_21145: metallophosphoesterase [K20276]
- B9T62_27980: hypothetical protein [K20276]
- B9T62_36465: hypothetical protein [K01897; EC 6.2.1.3]
- B9T62_06435: cAMP-binding protein [K10914]
- B9T62_21800: Crp/Fnr family transcriptional regulator [K10914]
- B9T62_01885: hypothetical protein [K01218; EC 3.2.1.78]
- B9T62_37570: beta-mannosidase [K01218; EC 3.2.1.78]
- B9T62_38195: glycosyl hydrolase [K01218; EC 3.2.1.78]
- B9T62_04215: beta-mannosidase [K01218; EC 3.2.1.78]
- ribD (B9T62_20470): riboflavin biosynthesis protein RibD [K11752; EC 3.5.4.26, 1.1.1.193]
- B9T62_13490: hypothetical protein [K09936]
- B9T62_13495: hypothetical protein [K09936]
- B9T62_08920: accessory regulator AgrB [K07813]
- B9T62_09370: ABC transporter permease [K07813]
- B9T62_18975: hypothetical protein [K07813]
- B9T62_21635: accessory regulator AgrB [K07813]
- B9T62_17260: hypothetical protein [K07706; EC 2.7.13.3]
- B9T62_17255: DNA-binding response regulator [K07707]
- B9T62_23895: peptide-binding protein [K15580]
- B9T62_23890: peptide ABC transporter permease [K15581]
- B9T62_23885: diguanylate cyclase [K15582]
- B9T62_10345: peptide ABC transporter ATP-binding protein [K15583]
- B9T62_23875: oligopeptide ABC transporter ATP-binding protein OppF [K10823]
- B9T62_19670: ABC transporter substrate-binding protein [K02035]
- B9T62_10645: ABC transporter substrate-binding protein [K02035]
- B9T62_12410: nickel ABC transporter substrate-binding protein [K02035]
- B9T62_04690: hypothetical protein [K02035]
- B9T62_04710: nickel ABC transporter substrate-binding protein [K02035]
- B9T62_20955: peptide ABC transporter substrate-binding protein [K02035]
- B9T62_32010: oligopeptide ABC transporter substrate-binding protein [K02035]
- B9T62_33160: ABC transporter substrate-binding protein [K02035]
- B9T62_36985: peptide ABC transporter substrate-binding protein [K02035]
- B9T62_38245: ABC transporter substrate-binding protein [K02035]
- B9T62_11520: peptide ABC transporter substrate-binding protein [K02035]
- B9T62_11575: peptide ABC transporter substrate-binding protein [K02035]
- B9T62_19665: diguanylate cyclase [K02033]
- B9T62_10650: ABC transporter permease [K02033]
- B9T62_04680: peptide ABC transporter permease [K02033]
- B9T62_04715: ABC transporter permease [K02033]
- B9T62_20965: peptide ABC transporter permease [K02033]
- B9T62_33165: peptide ABC transporter [K02033]
- B9T62_36990: diguanylate cyclase [K02033]
- B9T62_38250: peptide ABC transporter permease [K02033]
- B9T62_11525: peptide ABC transporter permease [K02033]
- B9T62_11580: ABC transporter permease [K02033]
- B9T62_12390: nickel ABC transporter permease subunit NikB [K02033]
- B9T62_19660: peptide ABC transporter permease [K02034]
- B9T62_10655: peptide ABC transporter permease [K02034]
- nikC (B9T62_12395): nickel ABC transporter permease subunit NikC [K02034]
- B9T62_04685: peptide ABC transporter permease [K02034]
- B9T62_04720: peptide ABC transporter permease [K02034]
- B9T62_20960: peptide ABC transporter permease [K02034]
- B9T62_33170: peptide ABC transporter permease [K02034]
- B9T62_36995: peptide ABC transporter permease [K02034]
- B9T62_38255: peptide ABC transporter permease [K02034]
- B9T62_11530: nickel ABC transporter permease [K02034]
- B9T62_19655: dipeptide/oligopeptide/nickel ABC transporter ATP-binding protein [K02031]
- B9T62_12400: nickel import ATP-binding protein NikD [K02031]
- B9T62_04675: ABC transporter ATP-binding protein [K02031]
- B9T62_04725: ABC transporter ATP-binding protein [K02031]
- B9T62_20945: peptide ABC transporter ATP-binding protein [K02031]
- B9T62_33175: peptide ABC transporter ATP-binding protein [K02031]
- B9T62_38235: peptide ABC transporter ATP-binding protein [K02031]
- B9T62_37000: peptide ABC transporter ATP-binding protein [K02031]
- B9T62_11590: peptide ABC transporter ATP-binding protein [K02031]
- B9T62_11535: peptide ABC transporter ATP-binding protein [K02031]
- B9T62_10665: dipeptide/oligopeptide/nickel ABC transporter ATP-binding protein [K02031]
- B9T62_11595: peptide ABC transporter substrate-binding protein [K02032]
- B9T62_19650: peptide ABC transporter substrate-binding protein [K02032]
- B9T62_37005: peptide ABC transporter substrate-binding protein [K02032]
- B9T62_38240: dipeptide/oligopeptide/nickel ABC transporter ATP-binding protein [K02032]
- B9T62_33180: peptide ABC transporter ATP-binding protein [K02032]
- B9T62_10670: hypothetical protein [K02032]
- B9T62_12405: dipeptide/oligopeptide/nickel ABC transporter ATP-binding protein [K02032]
- B9T62_11540: ABC transporter ATP-binding protein [K02032]
- B9T62_20940: peptide ABC transporter substrate-binding protein [K02032]
- B9T62_32115: hypothetical protein [K03217]
- B9T62_05085: OxaA precursor [K03217]
- secE (B9T62_28745): preprotein translocase subunit SecE [K03073]
- B9T62_33035: preprotein translocase subunit SecG [K03075]
- B9T62_28550: preprotein translocase subunit SecY [K03076]
- yajC (B9T62_24720): preprotein translocase subunit YajC [K03210]
- B9T62_10930: accessory Sec system translocase SecA2 [K03070; EC 7.4.2.8]
- B9T62_29245: preprotein translocase subunit SecA [K03070; EC 7.4.2.8]
- secA2 (B9T62_17145): accessory Sec system translocase SecA2 [K03070; EC 7.4.2.8]
- B9T62_11245: signal recognition particle-docking protein FtsY [K03110]
- B9T62_16790: signal recognition particle protein [K03106; EC 3.6.5.4]
- B9T62_29375: DNA-binding response regulator [K07692]
- B9T62_32680: two-component system response regulator [K02490]
- B9T62_25040: hypothetical protein [K06375; EC 2.7.-.-]
- spo0A (B9T62_21285): sporulation transcription factor Spo0A [K07699]
- B9T62_06000: two-component sensor histidine kinase [K20487; EC 2.7.13.3]
- B9T62_26905: hypothetical protein [K20487; EC 2.7.13.3]
- B9T62_37125: hypothetical protein [K20487; EC 2.7.13.3]
- B9T62_05995: DNA-binding response regulator [K20488]
- B9T62_26910: DNA-binding response regulator [K20488]
- B9T62_37130: DNA-binding response regulator [K20488]
- B9T62_05980: lantibiotic ABC transporter ATP-binding protein [K20490]
- B9T62_05985: multidrug ABC transporter permease [K20491]
- B9T62_05990: hypothetical protein [K20492]

This pathway is Quorum sensing - Paenibacillus donghaensis.
KEGG pathway pdh02024
Class: Cellular Processes > Cellular community - prokaryotes
